EMBL GEMs Halobacillus massiliensis Marseille P3554: Phosphate and sulfur
Organism: Halobacillus massiliensis Marseille P3554
3 reactions and 2 genes.
The model file names no subsystems; reactions are grouped by the subsystem or pathway that their identifiers have in BiGG, VMH, KEGG or MetaCyc, so a group may be only a fragment of its pathway.

1. FMN dependent monooxygenase  hexanesulfonate (FDMO3_1)
   O2 + Flavin mononucleotide reduced + Hexanesulfonate => FMN + H+ + H2O + Sulfite + Hexanal  (cytosol)

2. Sulfite reductase  NADPH2 (SULR_1), EC 1.8.1.2
   4 H+ + 3 NADPH + Sulfite => 3 H2O + Hydrogen sulfide + 3 NADP+  (cytosol)
   Genes: WP_082235238.1 or WP_082235239.1

3. FMN dependent monooxygenase  taurine (FDMO4_1)
   O2 + Taurine + Flavin mononucleotide reduced => FMN + H+ + H2O + Sulfite + Aminoacetaldehyde  (cytosol)